Galactose metabolism in Schizosaccharomyces pombe
Subsystem of ecModel (Yeast-Species-GEMs, ec_Schizosaccharomyces_pombe_GEM), a genome-scale metabolic model of Schizosaccharomyces pombe. It holds 47 reactions and 20 genes.

reaction | equation | compartment | EC | gene rule | PMID
alpha-glucosidase (arm) | H2O + maltose → pmet_r_0198 | cytoplasm | - | MAL32 or IMA1 or MAL12 or IMA3 or IMA5 or IMA4 or YFZB_SCHPO | -
alpha-glucosidase (No1) | pmet_r_0198 + 3.9179e-07 prot_P38158 → 2 D-glucose | cytoplasm | - | MAL32 | -
hexokinase (D-glucose:ATP) (arm) | ATP + D-glucose → pmet_r_0534 | cytoplasm | - | GLK1 or HXK1 or HXK2 | -
hexokinase (D-glucose:ATP) (No1) | pmet_r_0534 + 1.8618e-07 prot_P17709 → ADP + D-glucose 6-phosphate + H+ | cytoplasm | - | GLK1 | -
phosphoglucomutase (arm) | D-glucose 6-phosphate → pmet_r_0888 | cytoplasm | - | PGM2 or PGM1 | -
phosphoglucomutase (No1) | pmet_r_0888 + 0.00037538 prot_P37012 → D-glucose 1-phosphate | cytoplasm | - | PGM2 | -
UTP-glucose-1-phosphate uridylyltransferase (No1) | D-glucose 1-phosphate + H+ + UTP + 2.9728e-06 prot_O59819 → diphosphate + UDP-D-glucose | cytoplasm | - | UGP1 | -
UDPglucose 4-epimerase (No1) | UDP-D-glucose + 9.5129e-07 prot_Q9Y7X5 → UDP-D-galactose | cytoplasm | - | GAL10 | -
UDPglucose 4-epimerase (reversible) (No1) | UDP-D-galactose + 9.5129e-07 prot_Q9Y7X5 → UDP-D-glucose | cytoplasm | - | GAL10 | -
UDPglucose--hexose-1-phosphate uridylyltransferase (No1) | alpha-D-galactose 1-phosphate + UDP-D-glucose + 2.8144e-07 prot_Q9HDU5 → D-glucose 1-phosphate + UDP-D-galactose | cytoplasm | - | GAL7 | -
phosphoglucomutase (reversible) (arm) | D-glucose 1-phosphate → pmet_r_0888_REV | cytoplasm | - | PGM2 or PGM1 | -
phosphoglucomutase (reversible) (No1) | 0.00037538 prot_P37012 + pmet_r_0888_REV → D-glucose 6-phosphate | cytoplasm | - | PGM2 | -
phosphoglucomutase (reversible) (No2) | 0.00037538 prot_O74374 + pmet_r_0888_REV → D-glucose 6-phosphate | cytoplasm | - | PGM1 | -
UDPglucose--hexose-1-phosphate uridylyltransferase (reversible) (No1) | D-glucose 1-phosphate + UDP-D-galactose + 2.8144e-07 prot_Q9HDU5 → alpha-D-galactose 1-phosphate + UDP-D-glucose | cytoplasm | - | GAL7 | -
galactose-1-phosphate uridylyltransferase (No1) | alpha-D-galactose 1-phosphate + H+ + UTP + 2.8144e-07 prot_Q9HDU5 → diphosphate + UDP-D-galactose | cytoplasm | - | GAL7 | -
UTP-glucose-1-phosphate uridylyltransferase (reversible) (No1) | diphosphate + UDP-D-glucose + 4.3745e-05 prot_O59819 → D-glucose 1-phosphate + H+ + UTP | cytoplasm | - | UGP1 | -
phosphoglucomutase (No2) | pmet_r_0888 + 0.00037538 prot_O74374 → D-glucose 1-phosphate | cytoplasm | - | PGM1 | -
hexokinase (D-glucose:ATP) (No2) | 0.00016633 prot_P04806 + pmet_r_0534 → ADP + D-glucose 6-phosphate + H+ | cytoplasm | - | HXK1 | -
hexokinase (D-glucose:ATP) (No3) | 0.00016633 prot_Q09756 + pmet_r_0534 → ADP + D-glucose 6-phosphate + H+ | cytoplasm | - | HXK2 | -
alpha-glucosidase (No2) | pmet_r_0198 + 2.0276e-06 prot_P53051 → 2 D-glucose | cytoplasm | - | IMA1 | -
alpha-glucosidase (No3) | pmet_r_0198 + 3.9179e-07 prot_P53341 → 2 D-glucose | cytoplasm | - | MAL12 | -
alpha-glucosidase (No4) | pmet_r_0198 + 2.0276e-06 prot_P0CW40 → 2 D-glucose | cytoplasm | - | IMA3 | -
alpha-glucosidase (No5) | pmet_r_0198 + 2.0276e-06 prot_P40884 → 2 D-glucose | cytoplasm | - | IMA5 | -
alpha-glucosidase (No6) | pmet_r_0198 + 2.0276e-06 prot_P0CW41 → 2 D-glucose | cytoplasm | - | IMA4 | -
alpha-glucosidase (No7) | pmet_r_0198 + 3.9179e-07 prot_Q9URX4 → 2 D-glucose | cytoplasm | - | YFZB_SCHPO | -
galactokinase (No1) | ATP + D-galactose + 4.9781e-06 prot_Q9HDU2 → ADP + alpha-D-galactose 1-phosphate + H+ | cytoplasm | - | GAL1 | -
hexokinase (D-fructose:ATP) (arm) | ATP + D-fructose → pmet_r_0533 | cytoplasm | - | HXK1 or HXK2 | -
hexokinase (D-fructose:ATP) (No1) | pmet_r_0533 + 4.4587e-06 prot_P04806 → ADP + D-fructose 6-phosphate + H+ | cytoplasm | - | HXK1 | -
phosphofructokinase (arm) | ATP + D-fructose 6-phosphate → pmet_r_0886 | cytoplasm | - | PFK2 or (PFK1 and PFK2) | -
phosphofructokinase (No1) | pmet_r_0886 + 7.7809e-07 prot_P16862 → ADP + D-fructose 1,6-bisphosphate + H+ | cytoplasm | - | PFK2 | -
phosphofructokinase (No2) | pmet_r_0886 + 7.7809e-07 prot_P16862 + 7.7809e-07 prot_O42938 → ADP + D-fructose 1,6-bisphosphate + H+ | cytoplasm | - | PFK1 and PFK2 | -
hexokinase (D-fructose:ATP) (No2) | pmet_r_0533 + 4.4587e-06 prot_Q09756 → ADP + D-fructose 6-phosphate + H+ | cytoplasm | - | HXK2 | -
hexokinase (D-mannose:ATP) (arm) | ATP + D-mannose → pmet_r_0535 | cytoplasm | - | HXK1 or HXK2 | -
hexokinase (D-mannose:ATP) (No1) | 4.4587e-06 prot_P04806 + pmet_r_0535 → ADP + D-mannose 6-phosphate + H+ | cytoplasm | - | HXK1 | -
hexokinase (D-mannose:ATP) (No2) | 4.4587e-06 prot_Q09756 + pmet_r_0535 → ADP + D-mannose 6-phosphate + H+ | cytoplasm | - | HXK2 | -
phosphofructokinase (s7p) (arm) | ATP + sedoheptulose 7-phosphate → pmet_r_0887 | cytoplasm | - | PFK2 or (PFK1 and PFK2) | -
phosphofructokinase (s7p) (No1) | 7.7809e-07 prot_P16862 + pmet_r_0887 → ADP + H+ + sedoheptulose 1,7-bisphosphate | cytoplasm | - | PFK2 | -
phosphofructokinase (s7p) (No2) | 7.7809e-07 prot_P16862 + 7.7809e-07 prot_O42938 + pmet_r_0887 → ADP + H+ + sedoheptulose 1,7-bisphosphate | cytoplasm | - | PFK1 and PFK2 | -
sucrose hydrolyzing enxyme (No1) | H2O [extracellular] + sucrose [extracellular] + 8.0985e-08 prot_O42878 [cytoplasm] → D-fructose [extracellular] + D-glucose [extracellular] | several | - | SUC2 | -
phosphopentomutase (arm) | alpha-D-ribose 1-phosphate(2-) → pmet_r_0907 | cytoplasm | - | PGM1 or PGM2 or PRM15 | -
phosphopentomutase (No1) | 0.00037538 prot_O74374 + pmet_r_0907 → ribose-5-phosphate | cytoplasm | - | PGM1 | -
phosphopentomutase (reversible) (arm) | ribose-5-phosphate → pmet_r_0907_REV | cytoplasm | - | PGM1 or PGM2 or PRM15 | -
phosphopentomutase (reversible) (No1) | 0.00037538 prot_O74374 + pmet_r_0907_REV → alpha-D-ribose 1-phosphate(2-) | cytoplasm | - | PGM1 | -
phosphopentomutase (reversible) (No2) | 0.00037538 prot_P37012 + pmet_r_0907_REV → alpha-D-ribose 1-phosphate(2-) | cytoplasm | - | PGM2 | -
phosphopentomutase (reversible) (No3) | 1.6057e-06 prot_O74478 + pmet_r_0907_REV → alpha-D-ribose 1-phosphate(2-) | cytoplasm | - | PRM15 | -
phosphopentomutase (No2) | 0.00037538 prot_P37012 + pmet_r_0907 → ribose-5-phosphate | cytoplasm | - | PGM2 | -
phosphopentomutase (No3) | pmet_r_0907 + 1.6057e-06 prot_O74478 → ribose-5-phosphate | cytoplasm | - | PRM15 | -